Organism: Cannabis sativa
Source: PlantRegMap (part 2 of 5)
Method: promoter scan with the factor's binding motif, no further support

Genes with the motif in their promoter, continued:
PK04833.1_2, PK04835.1, PK04838.1_3, PK04842.1, PK04842.1_2, PK04842.2, PK04842.4, PK04842.4_2, PK04844.4, PK04844.6, PK04846.1, PK04846.1_2, PK04847.1_2, PK04847.1_3, PK04854.1_5, PK04854.1_6, PK04857.1, PK04860.1_3, PK04861.1_7, PK04861.5, PK04861.5_2, PK04861.6, PK04861.6_2, PK04871.1, PK04871.1_2,
PK04876.1, PK04876.1_2, PK04876.2, PK04876.2_2, PK04882.1_2, PK04884.1, PK04884.1_2, PK04886.1, PK04887.1, PK04889.1, PK04898.1, PK04898.1_2, PK04899.1_3, PK04904.1_2, PK04910.1_5, PK04910.1_9, PK04910.2_4, PK04910.3_2, PK04926.1_5, PK04928.1, PK04928.1_2, PK04929.1_2, PK04929.1_3, PK04931.1, PK04937.1_2,
PK04938.1, PK04939.1_2, PK04939.1_3, PK04941.1, PK04941.1_2, PK04941.1_3, PK04941.1_4, PK04941.2, PK04941.2_2, PK04944.1, PK04945.1, PK04949.1, PK04950.1, PK04950.2, PK04952.1, PK04959.1, PK04959.1_2, PK04963.1, PK04963.1_3, PK04965.1, PK04965.1_2, PK04970.1, PK04970.2, PK04978.1, PK04978.2,
PK04979.1, PK04979.1_2, PK04979.1_3, PK04982.1_2, PK04982.2_2, PK04985.1_2, PK04985.2, PK04985.2_3, PK04985.2_4, PK04986.1_3, PK04986.1_4, PK04986.2, PK04991.1, PK04991.2, PK04993.1, PK04998.1, PK05001.1, PK05003.2_2, PK05003.2_3, PK05004.1, PK05004.1_4, PK05008.1, PK05009.1_2, PK05014.1_3, PK05015.1,
PK05022.1, PK05022.1_2, PK05022.2, PK05022.2_2, PK05030.1, PK05040.1, PK05044.1, PK05046.1_2, PK05050.1, PK05053.1_3, PK05054.1, PK05054.1_2, PK05054.2, PK05054.2_2, PK05064.3, PK05069.1_2, PK05069.1_3, PK05069.2_2, PK05069.2_4, PK05070.1, PK05074.1, PK05075.1_2, PK05075.1_3, PK05075.1_5, PK05076.1,
PK05077.1_3, PK05077.1_4, PK05080.1, PK05080.2, PK05081.1, PK05081.2, PK05086.1, PK05089.1, PK05089.1_2, PK05092.1_3, PK05094.3_5, PK05094.5_2, PK05095.1, PK05097.1, PK05103.1, PK05103.3, PK05103.4, PK05113.1_2, PK05113.1_3, PK05114.1_2, PK05114.1_3, PK05118.1_2, PK05120.1, PK05120.1_2, PK05121.1_4,
PK05121.1_5, PK05121.2, PK05127.1_2, PK05131.1_3, PK05138.1, PK05138.2, PK05139.1, PK05145.1, PK05151.1, PK05151.1_2, PK05157.1, PK05158.1_8, PK05163.1, PK05163.1_3, PK05166.1, PK05167.1, PK05170.1_3, PK05171.1_2, PK05176.1_2, PK05182.1, PK05182.1_2, PK05184.1, PK05192.1, PK05192.2, PK05194.2,
PK05194.2_2, PK05198.1, PK05201.1, PK05202.1_4, PK05203.1, PK05203.2, PK05209.1_2, PK05211.1, PK05211.1_2, PK05216.1_2, PK05219.1, PK05219.3, PK05221.1_3, PK05222.1, PK05222.1_2, PK05222.1_3, PK05224.1, PK05225.1_3, PK05225.2_3, PK05225.3_2, PK05230.1_2, PK05230.1_4, PK05230.2, PK05233.2_3, PK05233.3_2,
PK05238.1, PK05238.1_2, PK05238.1_3, PK05246.1_2, PK05248.1_2, PK05251.1_4, PK05251.1_5, PK05253.1, PK05253.1_2, PK05259.1, PK05259.2, PK05261.4, PK05262.1, PK05262.1_2, PK05274.1_2, PK05280.1, PK05280.1_2, PK05284.2, PK05291.1, PK05291.2, PK05292.1, PK05294.1_2, PK05297.1, PK05297.1_2, PK05303.1_2,
PK05303.1_3, PK05303.1_4, PK05303.2_6, PK05303.3_2, PK05303.3_3, PK05303.4, PK05303.4_2, PK05303.5_2, PK05303.6, PK05303.7, PK05306.1, PK05309.1_2, PK05309.1_3, PK05311.1_2, PK05314.1, PK05320.1_4, PK05320.1_5, PK05320.2_2, PK05320.2_3, PK05320.3, PK05322.1, PK05323.1, PK05324.1_5, PK05325.1, PK05326.1_4,
PK05326.2, PK05326.2_2, PK05326.3, PK05328.1, PK05329.1_3, PK05332.2, PK05334.1, PK05336.1, PK05340.1, PK05348.1_5, PK05348.1_6, PK05359.1, PK05361.1_2, PK05361.2_2, PK05363.1_2, PK05364.2, PK05368.1, PK05371.1_3, PK05371.1_4, PK05373.1_2, PK05376.1, PK05379.1_2, PK05379.1_4, PK05379.1_5, PK05381.1_4,
PK05385.3_2, PK05386.1, PK05392.1, PK05395.1, PK05396.1_2, PK05396.1_3, PK05397.1, PK05397.1_3, PK05400.5, PK05400.8, PK05403.2, PK05403.2_2, PK05405.1, PK05405.1_3, PK05408.1, PK05408.1_2, PK05410.1, PK05413.1, PK05414.1, PK05414.1_2, PK05415.1, PK05421.1_5, PK05429.1, PK05429.1_2, PK05441.1,
PK05443.1, PK05443.1_2, PK05446.1_2, PK05452.1, PK05452.1_2, PK05459.1_2, PK05460.1, PK05461.1_2, PK05466.1_4, PK05476.3_2, PK05478.1_2, PK05481.2, PK05484.1, PK05489.1, PK05492.1, PK05492.1_2, PK05495.1, PK05499.1_2, PK05499.1_3, PK05502.1, PK05502.2, PK05509.1, PK05509.1_2, PK05512.1_4, PK05513.1_3,
PK05514.1_2, PK05516.1, PK05520.1_4, PK05523.1_2, PK05523.2, PK05524.1, PK05525.1, PK05526.1, PK05526.2, PK05528.1, PK05528.1_2, PK05528.2, PK05528.3, PK05528.3_2, PK05533.3_2, PK05536.1, PK05537.1, PK05537.1_2, PK05537.1_3, PK05538.2, PK05538.2_2, PK05538.3, PK05539.1_2, PK05541.1, PK05541.1_5,
PK05542.1, PK05546.1, PK05547.1, PK05548.1, PK05553.1, PK05553.2, PK05553.2_2, PK05555.5, PK05555.5_2, PK05555.9, PK05555.9_2, PK05559.1_4, PK05572.1, PK05572.1_2, PK05572.6, PK05572.6_2, PK05575.1, PK05576.1, PK05579.1_4, PK05581.1, PK05582.1_3, PK05585.1_2, PK05585.2, PK05587.1, PK05589.1,
PK05598.1_2, PK05604.1_2, PK05607.1_4, PK05612.1, PK05612.3, PK05612.5, PK05618.1, PK05618.1_3, PK05618.1_7, PK05620.1, PK05622.1, PK05623.1, PK05626.1, PK05626.1_2, PK05626.2, PK05626.2_2, PK05628.1_2, PK05630.1_2, PK05630.1_3, PK05630.1_5, PK05633.1, PK05634.1_2, PK05636.1, PK05636.1_4, PK05637.1,
PK05646.3, PK05648.1, PK05649.1_2, PK05649.1_3, PK05652.1, PK05654.3_3, PK05671.1, PK05680.1, PK05684.1, PK05687.1, PK05692.1, PK05692.1_2, PK05693.1, PK05697.1, PK05700.1, PK05702.2, PK05708.1, PK05709.1, PK05709.1_2, PK05709.2, PK05709.2_2, PK05717.1, PK05722.1_2, PK05727.1, PK05729.1,
PK05731.1, PK05731.2, PK05731.2_2, PK05734.2, PK05735.1_2, PK05741.1, PK05746.1_2, PK05747.1, PK05747.1_3, PK05749.1_2, PK05750.1_2, PK05754.1_2, PK05758.1_2, PK05763.1_2, PK05764.1, PK05766.1_2, PK05772.1_2, PK05773.1_2, PK05773.1_3, PK05778.1, PK05781.1_2, PK05781.1_4, PK05781.2, PK05784.6, PK05785.1,
PK05785.1_2, PK05789.1_4, PK05790.1, PK05793.1, PK05798.1, PK05798.1_4, PK05813.1_3, PK05813.2, PK05814.1, PK05814.1_2, PK05814.2, PK05814.2_2, PK05815.3, PK05817.1, PK05818.1_2, PK05824.1, PK05824.1_2, PK05830.1, PK05830.1_3, PK05830.1_4, PK05830.2, PK05831.1, PK05835.1, PK05843.1_3, PK05843.1_4,
PK05843.1_5, PK05843.1_6, PK05843.4_2, PK05843.4_3, PK05845.1, PK05845.1_2, PK05847.1, PK05850.1, PK05856.2_2, PK05857.1, PK05857.1_2, PK05861.1_4, PK05864.1, PK05864.2, PK05864.2_2, PK05864.3, PK05872.1, PK05872.1_2, PK05876.1, PK05880.1, PK05880.1_2, PK05886.1_4, PK05890.1, PK05890.1_2, PK05901.1,
PK05901.2, PK05901.2_2, PK05908.1, PK05910.2, PK05914.2, PK05914.3, PK05918.1_3, PK05931.1, PK05936.1, PK05938.2, PK05941.1, PK05943.1, PK05944.1, PK05944.1_2, PK05948.2_2, PK05949.1_7, PK05952.2_2, PK05954.1, PK05954.1_2, PK05954.1_3, PK05955.1_5, PK05955.1_6, PK05968.1_2, PK05970.1_2, PK05984.1,
PK05984.4, PK05985.1_7, PK05990.2, PK05992.1, PK05994.1, PK05994.1_2, PK05996.1_4, PK05997.1_3, PK05999.1_2, PK06003.2, PK06004.1, PK06007.2, PK06008.1_2, PK06008.1_5, PK06011.3_2, PK06018.1, PK06025.2, PK06025.3, PK06026.1_2, PK06035.1_2, PK06035.2, PK06040.1, PK06040.1_2, PK06042.1_4, PK06042.1_7,
PK06043.1, PK06044.1_3, PK06052.1, PK06053.1_3, PK06053.1_4, PK06054.1_4, PK06054.1_5, PK06054.2_3, PK06054.2_4, PK06055.1, PK06059.1, PK06064.1_5, PK06064.2, PK06064.2_2, PK06065.1_2, PK06068.1_2, PK06068.1_3, PK06069.1_2, PK06071.1, PK06074.1_2, PK06077.1_2, PK06077.1_3, PK06077.2, PK06080.1, PK06080.1_3,
PK06081.1_4, PK06081.1_5, PK06087.3, PK06089.1_3, PK06089.1_4, PK06089.2, PK06096.1, PK06102.1, PK06112.1, PK06125.1_2, PK06125.1_3, PK06125.2_2, PK06125.2_3, PK06125.3, PK06128.1_3, PK06129.4_2, PK06129.4_3, PK06138.2, PK06148.1, PK06152.1, PK06153.1_2, PK06154.1_4, PK06155.2, PK06155.2_2, PK06156.1_4,
PK06157.1, PK06157.1_2, PK06165.1, PK06165.1_2, PK06167.2, PK06170.1_2, PK06172.1_3, PK06174.1, PK06174.1_2, PK06176.1_2, PK06176.1_3, PK06180.1_2, PK06180.1_3, PK06182.1, PK06184.1, PK06187.1_2, PK06187.1_4, PK06190.1, PK06199.1_2, PK06200.1_2, PK06200.2_2, PK06201.1_2, PK06203.1, PK06209.1, PK06209.2,
PK06209.2_2, PK06209.3, PK06209.3_2, PK06216.1_2, PK06216.1_3, PK06220.1_2, PK06227.1, PK06232.1, PK06232.2_3, PK06232.6, PK06233.1_3, PK06235.1, PK06236.1, PK06239.1, PK06245.1, PK06246.3_2, PK06247.1, PK06254.1_3, PK06266.1, PK06269.1_2, PK06269.1_3, PK06269.3_2, PK06269.3_3, PK06270.2, PK06270.2_2,
PK06272.1, PK06273.1, PK06278.1, PK06282.1_3, PK06284.1_3, PK06284.1_4, PK06284.2_2, PK06285.1, PK06286.1, PK06286.1_2, PK06286.2, PK06286.2_2, PK06294.1, PK06294.1_2, PK06294.1_3, PK06295.1, PK06296.1, PK06296.1_2, PK06297.2, PK06300.1_2, PK06304.1_2, PK06304.1_3, PK06306.1, PK06310.1_2, PK06316.1_2,
PK06316.1_3, PK06316.1_4, PK06321.1, PK06322.2, PK06322.3, PK06325.1, PK06329.1, PK06331.1_2, PK06334.1, PK06335.1, PK06342.1_4, PK06342.3_3, PK06342.4, PK06342.5, PK06344.1, PK06344.2, PK06349.1_5, PK06349.2, PK06350.1_4, PK06352.1, PK06356.1_3, PK06359.1, PK06359.2, PK06360.2, PK06364.2_4,
PK06366.1, PK06368.1, PK06368.1_2, PK06369.1, PK06376.1, PK06377.1, PK06377.2, PK06377.3, PK06377.5, PK06379.1, PK06386.1_3, PK06387.1_4, PK06387.1_5, PK06391.1, PK06391.1_4, PK06391.1_5, PK06392.1, PK06393.1, PK06394.1_2, PK06397.1, PK06400.1, PK06402.1, PK06407.1_2, PK06409.1, PK06410.1,
PK06410.1_2, PK06413.1_3, PK06418.1_2, PK06419.1, PK06419.1_2, PK06424.1, PK06425.1_3, PK06429.1, PK06445.1_4, PK06445.1_6, PK06452.1, PK06454.1_3, PK06460.1, PK06460.1_2, PK06462.1_2, PK06467.1, PK06473.1, PK06477.1_2, PK06478.1, PK06478.1_2, PK06479.1, PK06482.1_5, PK06482.1_6, PK06492.1, PK06494.1,
PK06502.1, PK06503.1_3, PK06511.3, PK06514.1_2, PK06514.1_3, PK06514.3_3, PK06515.1, PK06515.3_3, PK06515.5, PK06515.7, PK06517.1_4, PK06517.2, PK06518.1_2, PK06521.1, PK06523.1, PK06523.1_3, PK06523.2, PK06523.3, PK06525.1, PK06526.1, PK06530.1, PK06532.1_4, PK06532.2_3, PK06533.1_2, PK06533.2,
PK06536.1, PK06536.1_11, PK06536.1_14, PK06536.1_15, PK06536.1_2, PK06536.1_20, PK06536.1_9, PK06544.2, PK06548.2_3, PK06548.3, PK06549.1, PK06559.1, PK06559.1_2, PK06565.1_2, PK06569.1, PK06569.4, PK06569.5, PK06569.5_2, PK06575.1, PK06578.1, PK06579.1_2, PK06581.1, PK06586.1_2, PK06589.1, PK06591.1,
PK06595.1, PK06599.1, PK06599.1_2, PK06607.1_2, PK06607.2, PK06612.1, PK06612.2_2, PK06612.3_2, PK06612.4, PK06614.4_100, PK06614.4_108, PK06614.4_11, PK06614.4_122, PK06614.4_152, PK06614.4_175, PK06614.4_190, PK06614.4_204, PK06614.4_224, PK06614.4_76, PK06614.4_8, PK06618.1_3, PK06624.1, PK06637.1_3, PK06638.1_4, PK06639.1,
PK06639.1_2, PK06640.1_2, PK06640.1_3, PK06643.1_2, PK06645.1, PK06647.1_2, PK06650.1, PK06652.1, PK06661.1_2, PK06661.1_3, PK06670.1, PK06677.1, PK06677.1_2, PK06680.1, PK06685.1, PK06689.1_3, PK06691.1, PK06691.2, PK06693.1_5, PK06693.1_6, PK06693.2_13, PK06693.2_2, PK06693.3_2, PK06694.1_2, PK06694.1_3,
PK06698.1, PK06699.1_3, PK06699.2, PK06702.1, PK06702.2, PK06705.1, PK06705.1_2, PK06705.1_3, PK06707.1_2, PK06707.1_3, PK06713.1, PK06714.1_2, PK06718.1, PK06721.1, PK06721.3, PK06724.1_2, PK06727.2_2, PK06731.1, PK06731.2, PK06739.1_3, PK06739.2, PK06741.1, PK06745.1, PK06747.2, PK06748.1,
PK06749.1, PK06750.1_4, PK06750.1_5, PK06750.2_3, PK06750.2_4, PK06752.1_2, PK06752.1_3, PK06752.3_2, PK06752.3_3, PK06757.1, PK06763.1_2, PK06763.2_3, PK06765.1, PK06765.1_2, PK06769.1, PK06772.1_4, PK06773.1, PK06776.1, PK06776.1_2, PK06779.5, PK06783.1_2, PK06784.3, PK06791.1_3, PK06791.1_5, PK06795.1,
PK06795.1_2, PK06798.2, PK06798.5, PK06799.1_2, PK06805.1_3, PK06805.1_4, PK06806.1_3, PK06816.1, PK06818.1, PK06820.1, PK06824.1, PK06825.1_2, PK06828.1, PK06833.1, PK06835.1_3, PK06835.1_5, PK06841.1, PK06844.1, PK06845.1_2, PK06845.1_3, PK06846.1, PK06847.1, PK06866.1, PK06870.1, PK06873.1,
PK06880.1_2, PK06881.1_2, PK06883.1_5, PK06886.1_2, PK06888.1_3, PK06889.1, PK06890.1_2, PK06893.1, PK06894.1, PK06895.1, PK06896.1_4, PK06904.2_2, PK06907.1, PK06908.1_2, PK06915.1_2, PK06915.2_2, PK06915.2_3, PK06921.3, PK06922.1_2, PK06923.1_3, PK06924.1_2, PK06924.2_2, PK06926.1_4, PK06927.1, PK06929.1_2,
PK06929.2, PK06929.3, PK06930.1, PK06930.1_2, PK06930.2, PK06930.2_2, PK06930.2_3, PK06930.3, PK06934.2_2, PK06935.1, PK06937.1, PK06939.1, PK06941.1_2, PK06941.1_3, PK06943.1_2, PK06943.2, PK06945.1, PK06947.1, PK06948.1_3, PK06950.1, PK06950.1_2, PK06950.2, PK06950.2_2, PK06953.1, PK06957.1,
PK06959.1, PK06960.1, PK06960.1_3, PK06964.1, PK06964.1_2, PK06964.1_3, PK06964.1_4, PK06965.1_2, PK06970.1, PK06970.1_2, PK06970.1_3, PK06970.1_4, PK06973.1, PK06973.1_2, PK06973.1_3, PK06977.1_2, PK06981.1, PK06985.1, PK06985.1_2, PK06985.2, PK06985.2_2, PK06986.1, PK06986.2, PK06987.1, PK06989.1_2,
PK06989.1_3, PK06990.1, PK06993.1_2, PK06996.1, PK06997.1_2, PK06998.1, PK06998.1_3, PK06998.2, PK06998.3, PK06999.1_2, PK06999.2_2, PK07006.1, PK07011.1_2, PK07016.1, PK07016.1_3, PK07016.2_2, PK07024.1, PK07026.2, PK07029.1, PK07029.1_2, PK07029.2, PK07029.2_2, PK07031.1, PK07032.1, PK07039.1_2,
PK07039.1_5, PK07040.1, PK07045.1, PK07054.1, PK07057.1_4, PK07067.1, PK07069.1, PK07074.1, PK07076.1, PK07076.1_3, PK07077.1, PK07079.1_4, PK07079.2_2, PK07081.1_2, PK07084.1, PK07086.1_5, PK07087.1, PK07093.1, PK07095.1, PK07095.2, PK07095.2_2, PK07097.1, PK07099.1, PK07101.1, PK07106.1_5,
PK07118.1, PK07120.1_2, PK07120.1_5, PK07120.1_6, PK07128.1_5, PK07134.1, PK07142.1_2, PK07143.1, PK07145.1_2, PK07148.1, PK07153.2, PK07156.1_2, PK07158.2, PK07180.1, PK07181.1, PK07183.1, PK07184.1, PK07185.2, PK07190.1, PK07195.1, PK07195.1_2, PK07197.1, PK07197.1_2, PK07198.1, PK07198.1_2,
PK07198.2, PK07198.2_2, PK07198.3, PK07198.3_2, PK07198.3_3, PK07207.1, PK07207.1_2, PK07210.4, PK07211.1, PK07214.1, PK07214.1_2, PK07214.2, PK07214.2_2, PK07219.1, PK07219.2, PK07223.1_5, PK07227.1, PK07227.2, PK07231.1_7, PK07237.1_2, PK07240.1_3, PK07240.1_4, PK07241.1, PK07243.1, PK07249.1_4,
PK07251.1, PK07254.1, PK07257.1_2, PK07260.1, PK07260.1_2, PK07261.1_2, PK07267.3, PK07271.1_3, PK07279.1_6, PK07287.1, PK07287.1_2, PK07292.1, PK07296.1, PK07298.1, PK07299.1, PK07301.3, PK07307.1, PK07308.1, PK07308.1_2, PK07313.1, PK07316.1, PK07318.1_3, PK07319.1_2, PK07326.1, PK07330.1_2,
PK07332.1_2, PK07332.1_3, PK07336.1_3, PK07340.1, PK07340.2, PK07342.1, PK07347.1, PK07348.1, PK07350.1, PK07350.1_15, PK07350.1_4, PK07350.1_5, PK07351.1_2, PK07354.1, PK07354.2, PK07356.1_2, PK07361.1, PK07361.1_2, PK07361.1_3, PK07365.1_3, PK07376.1, PK07381.3, PK07381.3_2, PK07387.1, PK07389.1_2,
PK07390.1, PK07396.1, PK07400.1, PK07401.1, PK07402.1_2, PK07411.1_2, PK07412.1, PK07412.1_2, PK07424.1, PK07431.2, PK07432.1, PK07437.1_2, PK07438.1, PK07438.2, PK07440.1, PK07440.1_2, PK07440.2, PK07440.2_2, PK07441.1, PK07441.1_3, PK07442.1_2, PK07444.1, PK07447.1_2, PK07451.1_3, PK07453.1,
PK07453.2_2, PK07453.3, PK07457.2, PK07458.2, PK07464.1_2, PK07464.1_3, PK07473.1, PK07473.1_2, PK07474.1, PK07478.1, PK07478.2, PK07480.1_2, PK07480.1_3, PK07483.1, PK07488.1, PK07488.1_3, PK07489.2_2, PK07491.1, PK07499.1_2, PK07502.2_2, PK07505.2_5, PK07505.2_6, PK07509.1, PK07509.1_2, PK07525.1,
PK07528.1, PK07528.1_2, PK07529.1_2, PK07529.1_4, PK07529.2_2, PK07529.2_3, PK07530.1, PK07531.1_2, PK07531.2, PK07531.3_2, PK07532.1_3, PK07532.1_4, PK07536.1_2, PK07542.1_3, PK07542.2, PK07542.2_2, PK07542.2_3, PK07543.1_2, PK07548.1, PK07554.1, PK07554.1_2, PK07558.1, PK07558.1_5, PK07560.1_2, PK07560.2_2,
PK07568.1, PK07571.1, PK07571.2, PK07571.2_2, PK07576.1, PK07577.1, PK07577.1_2, PK07581.1, PK07581.1_2, PK07581.2, PK07583.1_2, PK07585.1, PK07589.1, PK07591.1_3, PK07599.1, PK07601.1_2, PK07601.1_3, PK07605.1, PK07605.1_2, PK07609.1, PK07612.1, PK07615.1_3, PK07615.2, PK07615.2_2, PK07615.2_3,
PK07623.1_2, PK07624.1_3, PK07628.1, PK07636.1, PK07637.1_2, PK07637.1_3, PK07644.1_2, PK07646.1_2, PK07648.1, PK07652.1_6, PK07653.1, PK07657.1, PK07657.1_2, PK07674.1_2, PK07680.1, PK07680.1_2, PK07680.1_3, PK07682.1_2, PK07682.1_3, PK07688.2_2, PK07688.2_3, PK07688.3, PK07688.3_3, PK07690.1, PK07690.1_3,
PK07692.1_2, PK07696.1, PK07700.1_2, PK07700.1_4, PK07701.1, PK07706.2_2, PK07710.1, PK07713.1, PK07719.1, PK07719.1_2, PK07720.1_2, PK07724.1_2, PK07727.1_2, PK07731.1_2, PK07738.1_3, PK07740.1_4, PK07740.1_5, PK07740.2_6, PK07740.3_2, PK07740.4_2, PK07740.4_3, PK07743.1, PK07749.1, PK07751.1_2, PK07751.1_3,
PK07758.1_2, PK07758.1_3, PK07759.1_2, PK07760.1, PK07760.1_2, PK07766.1, PK07773.1_2, PK07774.1, PK07776.1, PK07791.1_2, PK07794.1, PK07794.1_2, PK07795.1_2, PK07795.1_3, PK07798.1_4, PK07802.1, PK07804.1, PK07808.1_2, PK07811.3, PK07811.3_2, PK07814.4, PK07817.1_2, PK07817.3, PK07823.1, PK07823.1_2,
PK07832.2_3, PK07832.3_2, PK07832.3_3, PK07856.1, PK07856.1_2, PK07857.1, PK07857.1_2, PK07863.1, PK07865.1, PK07867.1_3, PK07867.2, PK07867.3, PK07873.1, PK07885.1, PK07885.1_2, PK07889.1, PK07891.1_4, PK07900.1_3, PK07904.1, PK07906.1, PK07906.1_2, PK07908.1, PK07909.1, PK07913.1, PK07915.1,
PK07915.1_2, PK07916.1, PK07919.1, PK07919.2, PK07924.1_2, PK07926.1_4, PK07934.1_2, PK07938.4, PK07939.1, PK07940.1_2, PK07940.1_3, PK07941.1_2, PK07941.1_3, PK07946.1_4, PK07948.1, PK07948.1_2, PK07950.1_4, PK07950.1_5, PK07950.2, PK07950.2_2, PK07951.1_2, PK07951.1_3, PK07951.1_4, PK07969.1_2, PK07971.1,
PK07974.1, PK07976.2_2, PK07976.2_3, PK07976.2_4, PK07978.1, PK07978.1_2, PK07978.2, PK07978.2_5, PK07978.3, PK07978.3_2, PK07978.4, PK07978.4_2, PK07978.5, PK07978.5_2, PK07979.1_2, PK07979.1_4, PK07981.1_2, PK07981.1_6, PK07982.1, PK07984.1, PK07986.1, PK07991.1, PK07992.1, PK07999.1, PK08000.1,
PK08000.1_2, PK08001.3, PK08001.3_2, PK08005.1_5, PK08005.1_6, PK08009.2_3, PK08012.1_2, PK08014.1, PK08020.1, PK08022.1, PK08032.1_2, PK08032.2, PK08034.1, PK08034.1_2, PK08036.1_4, PK08038.1, PK08041.1, PK08042.1_2, PK08052.1, PK08052.1_3, PK08052.2_2, PK08053.1, PK08058.1, PK08066.1_3, PK08066.1_4,
PK08068.1, PK08071.1, PK08072.1, PK08074.3, PK08076.1_4, PK08078.1, PK08078.1_2, PK08079.1_2, PK08079.1_3, PK08084.1, PK08086.1, PK08091.1, PK08099.1, PK08099.2, PK08101.1_2, PK08107.1, PK08107.2, PK08110.1_2, PK08117.1_5, PK08128.1, PK08128.1_2, PK08129.1, PK08135.1, PK08136.1, PK08137.1_4,
PK08137.1_5, PK08143.1_2, PK08143.1_3, PK08143.1_4, PK08148.2, PK08151.1_2, PK08153.1, PK08153.1_2, PK08153.2, PK08153.2_2, PK08155.1_3, PK08165.1, PK08170.1, PK08170.1_2, PK08170.1_3, PK08177.1, PK08178.1, PK08179.1, PK08180.1, PK08187.1, PK08188.1_3, PK08188.1_5, PK08205.1, PK08213.1_2, PK08216.1,
PK08216.2, PK08218.1, PK08218.1_2, PK08221.1_6, PK08224.1, PK08228.1, PK08228.1_2, PK08233.1, PK08235.1, PK08242.1, PK08252.1_4, PK08252.1_6, PK08264.1, PK08265.1_2, PK08276.1, PK08276.1_2, PK08277.1_3, PK08278.1, PK08280.1, PK08280.1_2, PK08280.2, PK08284.1, PK08294.1, PK08294.1_2, PK08305.1,
PK08313.1_2, PK08316.1, PK08319.1, PK08320.2, PK08320.2_2, PK08321.1, PK08321.1_2, PK08328.1, PK08332.1, PK08333.1, PK08341.1, PK08345.1_4, PK08346.1, PK08346.1_3, PK08360.1_2, PK08360.2_2, PK08366.1, PK08372.1, PK08374.1_2, PK08381.1, PK08381.1_3, PK08381.3, PK08383.1, PK08385.1, PK08387.1_3,
PK08387.1_4, PK08387.2, PK08387.2_2, PK08388.1, PK08399.1_2, PK08399.2, PK08400.1_2, PK08400.1_7, PK08403.1, PK08409.1, PK08422.1, PK08422.1_2, PK08425.1, PK08426.1, PK08429.1, PK08430.1_2, PK08439.1, PK08439.1_4, PK08441.1, PK08444.1_2, PK08444.3, PK08444.3_2, PK08448.2_2, PK08448.2_3, PK08449.1,
PK08449.2, PK08450.1, PK08451.1_2, PK08451.3, PK08452.1, PK08453.1, PK08455.1, PK08459.1_2, PK08460.3, PK08463.1, PK08463.1_2, PK08465.1, PK08465.1_2, PK08471.1, PK08472.1_2, PK08472.1_3, PK08473.1_3, PK08486.1, PK08487.1_2, PK08487.1_3, PK08496.1, PK08497.1, PK08499.2, PK08499.2_2, PK08504.1,
PK08508.1, PK08512.1, PK08513.1_3, PK08513.1_4, PK08516.1_3, PK08517.1_2, PK08517.1_3, PK08522.1_2, PK08522.1_3, PK08524.1_3, PK08524.1_4, PK08531.1, PK08531.1_2, PK08532.1, PK08534.1, PK08537.1, PK08537.2, PK08541.1, PK08543.1, PK08549.1_2, PK08549.1_5, PK08552.1, PK08554.1, PK08562.1, PK08570.1_2,
PK08572.1, PK08581.1, PK08582.1_3, PK08582.1_4, PK08582.1_5, PK08595.1_3, PK08596.1, PK08601.1, PK08601.1_2, PK08602.1, PK08602.1_2, PK08603.2_10, PK08613.1, PK08614.1, PK08614.1_2, PK08618.1, PK08620.2, PK08621.1, PK08624.1, PK08624.1_2, PK08627.1, PK08627.2, PK08628.1, PK08628.1_2, PK08630.1_2,
PK08635.1_2, PK08635.1_3, PK08635.1_4, PK08637.1, PK08643.1, PK08643.1_2, PK08645.1, PK08646.1, PK08646.1_2, PK08648.1, PK08650.1, PK08657.1, PK08659.1, PK08661.1, PK08662.1, PK08670.1_3, PK08671.1, PK08671.2, PK08675.1_2, PK08686.1, PK08686.1_2, PK08686.1_3, PK08690.1, PK08691.1_12, PK08691.1_16,
PK08691.1_29, PK08691.1_47, PK08691.1_48, PK08691.1_49, PK08692.1, PK08693.1, PK08695.2, PK08696.2, PK08700.1, PK08703.1, PK08706.1, PK08706.1_2, PK08710.1, PK08711.2, PK08717.1_2, PK08723.1_3, PK08723.2, PK08723.2_2, PK08727.1, PK08728.1, PK08729.1, PK08729.1_2, PK08730.1, PK08731.1, PK08737.2,
PK08737.2_2, PK08737.2_3, PK08741.1, PK08741.1_3, PK08743.1_4, PK08746.1, PK08746.1_2, PK08746.2_2, PK08747.1_2, PK08751.1, PK08756.1_2, PK08760.1, PK08761.1, PK08761.2, PK08762.1_2, PK08763.1, PK08768.1, PK08770.3, PK08770.3_2, PK08772.1_3, PK08772.1_4, PK08774.1, PK08775.1, PK08779.1, PK08791.1,
PK08791.1_2, PK08801.1_4, PK08809.1, PK08809.1_2, PK08809.1_3, PK08812.1, PK08813.1_2, PK08814.1, PK08814.1_3, PK08814.1_4, PK08815.1_2, PK08815.2_2, PK08817.2, PK08820.1_2, PK08820.1_3, PK08830.1, PK08831.1_2, PK08836.1_3, PK08839.1_2, PK08842.2, PK08846.1, PK08851.1, PK08854.1_2, PK08854.1_3, PK08857.1,
PK08863.2, PK08864.1, PK08864.1_2, PK08867.1_2, PK08867.1_3, PK08867.1_4, PK08867.1_5, PK08870.1, PK08870.1_2, PK08872.1, PK08880.1_3, PK08880.2_3, PK08881.1_2, PK08881.1_3, PK08883.1_2, PK08884.1_2, PK08884.1_3, PK08888.1, PK08888.2_2, PK08890.1, PK08891.1_2, PK08897.1, PK08897.1_2, PK08900.1_3, PK08900.2_2,
PK08901.1, PK08902.1_4, PK08909.1_2, PK08909.2_3, PK08918.1_2, PK08919.1, PK08920.1_2, PK08926.1, PK08927.1, PK08931.1, PK08931.2, PK08932.1, PK08932.1_2, PK08935.3, PK08935.3_2, PK08935.4, PK08941.1_2, PK08950.1_3, PK08950.1_7, PK08953.1, PK08955.1_2, PK08955.1_4, PK08956.1, PK08958.1, PK08962.1,
PK08962.1_2, PK08962.2, PK08962.2_2, PK08963.1, PK08963.1_2, PK08966.1_2, PK08966.1_4, PK08966.1_5, PK08973.1_2, PK08980.1_2, PK08980.2_2, PK08981.1_2, PK08981.1_3, PK08981.1_4, PK08982.1, PK08982.1_2, PK08985.1, PK08985.1_2, PK08994.1, PK08996.1_2, PK08996.1_3, PK09001.1_3, PK09001.1_4, PK09001.1_5, PK09001.2,
PK09001.2_3, PK09001.2_4, PK09008.1_2, PK09008.1_3, PK09011.1_3, PK09011.1_5, PK09015.1, PK09017.1, PK09019.1, PK09020.1_2, PK09021.1_2, PK09031.1, PK09031.2, PK09034.1, PK09034.2, PK09034.3, PK09041.1_2, PK09043.1, PK09043.1_2, PK09045.1_2, PK09047.1, PK09050.1, PK09054.1, PK09057.1_2, PK09057.1_3,
PK09057.1_4, PK09065.1, PK09065.1_2, PK09076.1_2, PK09082.1, PK09084.1_3, PK09091.1, PK09093.1, PK09093.2, PK09101.1, PK09102.1_3, PK09109.2, PK09109.2_2, PK09114.1, PK09119.1, PK09119.1_2, PK09120.1_2, PK09122.1, PK09123.1_2, PK09127.1, PK09129.1_3, PK09135.1, PK09135.1_2, PK09137.1, PK09137.1_2,
PK09139.1, PK09153.1_3, PK09156.1, PK09157.1_2, PK09159.2, PK09159.2_2, PK09166.1_2, PK09178.1_4, PK09178.1_5, PK09178.2, PK09178.2_2, PK09186.1_2, PK09187.1, PK09189.3, PK09190.1, PK09193.1, PK09195.1, PK09195.1_2, PK09199.1, PK09200.1, PK09202.1_5, PK09204.1, PK09207.1_3, PK09209.1, PK09210.1_3,
PK09210.2, PK09212.1_3, PK09213.1, PK09213.1_3, PK09217.1, PK09218.1, PK09222.1_3, PK09230.2, PK09233.1_2, PK09235.1_2, PK09237.1, PK09248.1, PK09248.1_2, PK09248.1_3, PK09248.1_4, PK09248.1_5, PK09248.1_6, PK09248.1_7, PK09249.1, PK09249.1_2, PK09250.2, PK09256.1, PK09258.1, PK09262.1, PK09262.1_2,
PK09264.2, PK09267.2, PK09272.1, PK09275.2, PK09275.2_2, PK09277.1, PK09279.1, PK09282.1_3, PK09285.1_3, PK09288.1, PK09288.1_2, PK09291.1, PK09295.1_3, PK09295.1_4, PK09295.1_5, PK09295.2_2, PK09295.2_3, PK09298.1_2, PK09298.1_3, PK09298.1_4, PK09309.2_2, PK09314.1_2, PK09317.1, PK09317.2_3, PK09318.1_2,
PK09318.1_3, PK09318.2_2, PK09318.2_3, PK09320.1, PK09322.1, PK09324.1, PK09331.1_2, PK09332.1, PK09334.1, PK09334.2, PK09335.2, PK09335.2_3, PK09337.1_2, PK09337.2_2, PK09338.1_2, PK09340.1, PK09341.1, PK09341.1_2, PK09342.1, PK09345.1, PK09349.1, PK09349.1_2, PK09354.1_2, PK09355.1_2, PK09355.1_4,
PK09355.2, PK09355.2_2, PK09358.1_2, PK09358.2, PK09359.1, PK09359.1_2, PK09360.2, PK09364.1, PK09364.1_2, PK09368.1, PK09369.1, PK09370.1, PK09371.1, PK09371.1_2, PK09372.1, PK09374.1, PK09376.1, PK09382.1, PK09382.1_2, PK09383.1_3, PK09388.1_3, PK09392.1, PK09392.1_2, PK09392.2, PK09395.1,
PK09403.1, PK09408.2_3, PK09408.4_6, PK09412.1, PK09415.1_2, PK09415.1_3, PK09419.1, PK09419.1_2, PK09425.1_3, PK09426.2, PK09426.2_2, PK09430.1_2, PK09430.1_4, PK09436.1, PK09440.1_2, PK09440.1_4, PK09446.3_7, PK09446.4_2, PK09448.1_2, PK09452.1, PK09452.1_2, PK09454.1, PK09454.1_2, PK09455.1, PK09455.1_3,
PK09455.2, PK09455.2_2, PK09456.1_2, PK09458.3, PK09461.1_2, PK09461.1_5, PK09461.1_6, PK09461.2, PK09464.1_2, PK09465.1, PK09474.1, PK09475.1_3, PK09475.2_2, PK09477.1, PK09478.2, PK09485.1_2, PK09485.1_3, PK09490.1, PK09491.1_2, PK09491.1_3, PK09496.1_2, PK09496.1_3, PK09498.1, PK09504.1_2, PK09505.1_2,
PK09517.1, PK09519.1, PK09519.1_2, PK09522.1, PK09526.1, PK09526.2, PK09527.1, PK09533.1, PK09536.1, PK09537.3, PK09538.1, PK09538.1_2, PK09539.1, PK09540.1, PK09543.1, PK09545.2, PK09547.1_2, PK09547.2_2, PK09552.1, PK09554.1_2, PK09555.1, PK09556.1, PK09556.1_2, PK09558.1, PK09562.1,
PK09564.1, PK09570.1, PK09571.1_2, PK09573.1, PK09574.2, PK09575.1_2, PK09576.3, PK09578.1, PK09582.1_2, PK09584.1_3, PK09584.1_5, PK09585.1_2, PK09586.1_2, PK09586.1_3, PK09588.1_2, PK09591.1, PK09594.1, PK09601.1, PK09605.1_2, PK09607.1, PK09612.1_2, PK09612.1_3, PK09612.1_4, PK09615.1, PK09615.1_2,
PK09619.1, PK09619.1_2, PK09627.1, PK09629.1_2, PK09630.1_2, PK09639.4, PK09641.1_2, PK09641.2, PK09644.1, PK09648.1, PK09648.1_2, PK09649.1_2, PK09650.1_3, PK09651.1, PK09651.1_2, PK09651.1_3, PK09653.1, PK09655.1_3, PK09663.1_3, PK09663.1_4, PK09664.1_3, PK09664.2_2, PK09664.3, PK09668.1, PK09669.1_3,
PK09674.1, PK09680.1, PK09683.1_2, PK09692.2, PK09696.1_2, PK09698.1, PK09701.1_2, PK09703.1_2, PK09708.1, PK09709.1, PK09710.1, PK09711.1, PK09711.1_2, PK09718.1_3, PK09720.2_2, PK09720.2_3, PK09722.1_2, PK09722.1_3, PK09724.1, PK09726.1, PK09726.1_2, PK09726.1_3, PK09727.1, PK09727.1_2, PK09733.1_2,
PK09733.1_3, PK09735.1, PK09738.1, PK09740.1_3, PK09740.1_4, PK09740.2, PK09740.2_3, PK09741.1_2, PK09741.1_3, PK09745.2, PK09746.1, PK09747.1, PK09748.1, PK09748.1_2, PK09753.1_3, PK09753.1_4, PK09754.1, PK09759.1, PK09760.1, PK09765.1, PK09765.1_2, PK09765.1_3, PK09766.1, PK09767.1, PK09767.2,
PK09770.1_2, PK09770.2_2, PK09779.1, PK09783.1, PK09790.1, PK09793.1, PK09793.1_2, PK09793.1_3, PK09793.2, PK09793.2_2, PK09795.1, PK09800.1, PK09800.1_2, PK09801.1_6, PK09804.1, PK09810.1, PK09810.1_2, PK09812.1, PK09812.1_2, PK09815.1_2, PK09816.1_2, PK09817.1, PK09817.1_2, PK09818.1_2, PK09818.1_3,
PK09821.2_2, PK09821.2_3, PK09830.1, PK09831.1, PK09833.1_3, PK09833.2, PK09834.1, PK09834.1_2, PK09835.1, PK09835.2, PK09841.1, PK09841.1_3, PK09845.1_3, PK09845.1_6, PK09845.2_2, PK09845.2_3, PK09846.1_4, PK09848.1, PK09850.1_2, PK09852.1, PK09854.1, PK09854.1_2, PK09855.1, PK09855.1_2, PK09855.1_3,
PK09855.2, PK09855.2_2, PK09857.1_12, PK09857.1_18, PK09857.1_5, PK09857.1_8, PK09857.1_9, PK09857.2_4, PK09857.2_5, PK09861.1_15, PK09861.1_6, PK09868.1, PK09869.1, PK09872.1, PK09873.1, PK09874.1_2, PK09875.1, PK09875.3, PK09876.1, PK09884.1, PK09894.1, PK09899.1_3, PK09902.1, PK09902.1_2, PK09903.1,
PK09903.1_2, PK09909.1, PK09909.1_3, PK09916.1, PK09917.1, PK09917.1_2, PK09919.1, PK09923.1, PK09925.1_2, PK09927.1, PK09928.1, PK09929.1_2, PK09932.1, PK09932.1_2, PK09939.1_2, PK09940.1, PK09942.1_3, PK09942.2, PK09948.3, PK09952.1, PK09952.4, PK09952.5, PK09952.8_2, PK09958.2, PK09967.1,
PK09970.1, PK09976.1, PK09976.1_2, PK09983.1, PK09983.1_3, PK09985.1, PK09989.1_4, PK09992.1, PK09993.1_2, PK09993.2, PK09993.5, PK09993.5_2, PK09994.1, PK09994.2, PK09995.1, PK09999.1, PK09999.1_4, PK10000.1, PK10000.1_2, PK10005.1, PK10005.1_2, PK10010.1, PK10016.1, PK10018.2, PK10018.2_2,
PK10019.1, PK10019.1_2, PK10020.1, PK10021.1, PK10022.1, PK10023.1, PK10023.1_2, PK10036.1, PK10037.1_2, PK10042.1, PK10042.2, PK10042.2_2, PK10042.4, PK10044.1, PK10048.1, PK10048.1_2, PK10050.1_6, PK10050.1_7, PK10052.1, PK10052.1_2, PK10052.1_4, PK10052.2, PK10052.2_2, PK10052.2_4, PK10052.3,
PK10054.1, PK10056.1, PK10058.1, PK10058.1_2, PK10058.2, PK10058.2_2, PK10062.2, PK10068.3, PK10072.1, PK10072.1_2, PK10073.3, PK10073.4, PK10073.44, PK10073.50_3, PK10073.5_3, PK10073.7_2, PK10073.8, PK10073.9_3, PK10075.1_2, PK10076.1, PK10077.1_2, PK10083.3_2, PK10087.1_4, PK10087.2, PK10089.1,
PK10092.1, PK10099.1, PK10102.1, PK10102.1_3, PK10103.1, PK10103.1_3, PK10103.2, PK10103.2_3, PK10103.4, PK10107.1, PK10110.1, PK10111.1, PK10111.1_2, PK10111.2, PK10112.1, PK10120.1, PK10122.2_2, PK10122.3, PK10122.5, PK10125.1, PK10128.1, PK10130.1_2, PK10131.1, PK10135.1, PK10135.1_3,
PK10145.2, PK10150.1_4, PK10152.1_2, PK10153.1, PK10154.1, PK10155.1, PK10158.1_7, PK10158.2_3, PK10162.1, PK10162.1_2, PK10163.1, PK10173.1_2, PK10178.1, PK10180.1, PK10182.1_2, PK10182.1_4, PK10182.2, PK10183.1, PK10183.1_2, PK10194.1, PK10206.1, PK10207.1, PK10211.1, PK10214.1_2, PK10220.1_2,
PK10224.1, PK10226.1_2, PK10227.1, PK10229.1, PK10229.1_2, PK10234.1, PK10234.1_2, PK10235.1, PK10238.1_4, PK10240.1, PK10242.2, PK10243.1_3, PK10244.1, PK10246.1_4, PK10248.1_4, PK10251.1_6, PK10253.1, PK10257.1, PK10258.1, PK10263.1, PK10263.1_3, PK10266.1, PK10269.3, PK10276.1, PK10276.1_2,
PK10276.1_3, PK10280.1, PK10282.1_2, PK10288.1_2, PK10291.1_2, PK10291.3, PK10291.5, PK10294.1_2, PK10295.1, PK10298.1, PK10300.6, PK10300.6_3, PK10303.2, PK10304.1, PK10304.1_2, PK10305.1_3, PK10311.1, PK10311.1_2, PK10315.1, PK10319.1_2, PK10320.1, PK10321.1, PK10326.1, PK10329.1_2, PK10333.1,
PK10335.1, PK10335.1_2, PK10337.1, PK10337.2, PK10339.1, PK10346.1, PK10346.1_2, PK10346.2, PK10346.2_2, PK10348.1, PK10348.1_2, PK10354.1, PK10354.1_2, PK10354.1_3, PK10357.2_2, PK10358.1, PK10360.1, PK10360.1_2, PK10360.2_4, PK10360.2_5, PK10361.1, PK10367.1_3, PK10367.1_4, PK10367.2, PK10367.3,
PK10379.1, PK10380.1_2, PK10381.1_4, PK10382.1, PK10384.1, PK10390.1, PK10392.1, PK10399.1, PK10403.1, PK10407.1, PK10407.1_2, PK10411.1, PK10411.1_2, PK10419.1, PK10419.1_2, PK10432.1_3, PK10432.1_5, PK10433.3, PK10433.3_2, PK10433.5, PK10433.5_2, PK10433.5_3, PK10435.1_2, PK10435.1_3, PK10437.1_2,
PK10439.2, PK10440.1, PK10440.1_3, PK10442.1, PK10444.1, PK10444.1_2, PK10448.1, PK10450.1, PK10450.1_2, PK10452.1, PK10455.1_2, PK10455.2_2, PK10459.1_2, PK10459.1_4, PK10459.1_5, PK10461.3, PK10465.1, PK10465.2, PK10470.1, PK10472.1, PK10472.1_2, PK10477.1, PK10477.2, PK10489.2, PK10489.3,
PK10490.1, PK10490.1_2, PK10490.2, PK10490.2_2, PK10492.1, PK10492.3, PK10492.4, PK10492.5, PK10492.5_2, PK10496.1, PK10499.1, PK10503.1, PK10504.1, PK10508.1, PK10508.1_2, PK10508.2, PK10508.2_2, PK10509.1, PK10513.1, PK10513.1_2, PK10533.3_2, PK10534.1_2, PK10539.1_3, PK10539.1_4, PK10539.1_5,
PK10540.1, PK10540.1_2, PK10547.1, PK10548.1, PK10548.1_2, PK10549.1_6, PK10556.6, PK10558.1, PK10561.1, PK10563.1, PK10563.1_2, PK10564.1_2, PK10564.1_3, PK10564.1_4, PK10568.1_2, PK10573.1, PK10576.1_4, PK10577.1, PK10578.1, PK10579.1_2, PK10580.1, PK10582.1, PK10584.1, PK10587.1_2, PK10587.1_3,
PK10587.2_2, PK10591.1, PK10591.1_2, PK10591.2, PK10591.3, PK10592.1, PK10594.1, PK10595.1_2, PK10596.1_2, PK10603.1_2, PK10603.1_3, PK10605.1, PK10606.2, PK10612.1_2, PK10612.1_3, PK10613.1, PK10613.1_2, PK10613.1_3, PK10614.1, PK10617.1, PK10617.1_2, PK10618.2, PK10618.2_2, PK10620.15, PK10620.17_2

Regulon: PK03443.1 targets
